AGORA2 Alistipes finegoldii DSM 17242: NAD metabolism
Organism: Alistipes finegoldii DSM 17242
17 reactions and 17 genes.

- L-aspartate + H2O + O2 → Hydrogen peroxide + Ammonium + Oxaloacetate in the cytosol. L-aspartate oxidase (EC 1.4.3.16), encoded by g.27343.CDS.1848.
- L-aspartate + O2 → Hydrogen peroxide + H+ + Iminoaspartate in the cytosol. L-aspartate oxidase (EC 1.4.3.16), encoded by 679935.3.1042.peg.
- Dihydroxyacetone phosphate + Iminoaspartate → 2 H2O + phosphate + quinolinate(2-) in the cytosol. quinolinate synthase (EC 4.1.99.-), encoded by 679935.3.1445.peg.
- 2 H+ + 5-Phospho-alpha-D-ribose 1-diphosphate + quinolinate(2-) → CO2 + Nicotinate D-ribonucleotide + Diphosphate in the cytosol. Nicotinate-Nucleotide Diphosphorylase (Carboxylating) (EC 2.4.2.19), encoded by 679935.3.2254.peg.
- ATP + H+ + Nicotinate D-ribonucleotide → Deamino-NAD+ + Diphosphate in the cytosol. Nicotinate-Nucleotide Adenylyltransferase (EC 2.7.7.1, 2.7.7.18), encoded by 679935.3.3198.peg.
- ATP + Deamino-NAD+ + Ammonium → AMP + H+ + NAD+ + Diphosphate in the cytosol. NAD synthase (nh3) (EC 6.3.1.5, 6.3.5.1), encoded by 679935.3.144.peg or 679935.3.2265.peg.
- ATP + Deamino-NAD+ + L-glutamine + H2O → AMP + L-glutamate + H+ + NAD+ + Diphosphate in the cytosol. NAD Synthase (Glutamine-Hydrolysing) (EC 6.3.5.1), encoded by g.27343.CDS.2196 or g.27343.CDS.913.
- 5,6-Dimethylbenzimidazole + Nicotinate D-ribonucleotide → N1-(5-Phospho-alpha-D-ribosyl)-5,6-dimethylbenzimidazole + H+ + Nicotinate in the cytosol. Nicotinate-nucleotide dimethylbenzimidazole phosphoribosyltransferase (EC 2.4.2.21), no gene assigned.
- H+ + Nicotinate + alpha-D-Ribose 1-phosphate ⇌ Nicotinate D-ribonucleoside + phosphate in the cytosol. nucleotide phosphatase (EC 2.4.2.1), encoded by g.27343.CDS.2373 or g.27343.CDS.3148.
- ATP + Nicotinate D-ribonucleoside → ADP + H+ + Nicotinate D-ribonucleotide in the cytosol. Nicotinate D-Ribonucleoside Kinase (EC 2.7.1.173), no gene assigned.
- H2O + Nicotinate D-ribonucleotide → Nicotinate D-ribonucleoside + phosphate in the cytosol. Nicotinate D-Ribonucleotide Phosphohydrolase (EC 3.1.3.-, 3.1.3.5), encoded by g.27343.CDS.1508.
- L-aspartate + FMN → Reduced FMN + H+ + Iminoaspartate in the cytosol. L-aspartate oxidase (EC 1.4.3.16), encoded by 679935.3.peg.1042.
- ATP + NAD+ → ADP + H+ + NADP+ in the cytosol. NAD Kinase (EC 2.7.1.23), encoded by g.27343.CDS.1702.
- dTTP + NAD+ → dTDP + H+ + NADP+ in the cytosol. NAD kinase (dTTP) (EC 2.7.1.23), encoded by g.27343.CDS.1702.
- ATP + H+ + NMN → NAD+ + Diphosphate in the cytosol. nicotinamide-nucleotide adenylyltransferase (EC 2.7.7.1, 2.7.7.18), encoded by g.27343.CDS.2975.
- ADP + H+ + NMN → ATP + N-Ribosylnicotinamide in the cytosol. NMN phosphatase (EC 3.1.3.2), encoded by g.27343.CDS.2288 or g.27343.CDS.3162.
- phosphate + N-Ribosylnicotinamide ⇌ H+ + Nicotinamide + alpha-D-Ribose 1-phosphate in the cytosol. Purine-Nucleoside Phosphorylase (EC 2.4.2.-, 2.4.2.1), encoded by g.27343.CDS.3148 or g.27343.CDS.2373.

Genes: g.27343.CDS.1848, 679935.3.1042.peg, 679935.3.peg.1042, g.27343.CDS.1702, 679935.3.144.peg, 679935.3.2265.peg, g.27343.CDS.2196, g.27343.CDS.913, g.27343.CDS.2975, g.27343.CDS.2288, g.27343.CDS.3162, 679935.3.3198.peg, 679935.3.2254.peg, g.27343.CDS.2373, g.27343.CDS.3148, g.27343.CDS.1508, 679935.3.1445.peg